Arginine and proline metabolism in Ogataea polymorpha
Subsystem of MERGEMODELS (hanpo-GEM), a genome-scale metabolic model of Ogataea polymorpha. It holds 32 reactions and 24 genes.

reaction | equation | compartment | EC | gene rule | PMID
r_0145: adenosylmethionine decarboxylase | H+ + S-adenosyl-L-methionine → carbon dioxide + S-adenosylmethioninamine | cytoplasm | 4.1.1.50 | Hanpo2_17098 | -
r_1001: spermidine synthase | putrescine + S-adenosylmethioninamine → 5'-S-methyl-5'-thioadenosine + H+ + spermidine | cytoplasm | 2.5.1.16 | Hanpo2_102122 or Hanpo2_9342 | -
r_1002: spermine synthase | S-adenosylmethioninamine + spermidine → 5'-S-methyl-5'-thioadenosine + H+ + spermine | cytoplasm | 2.5.1.22 | Hanpo2_102122 or Hanpo2_9342 | -
r_0937: poylamine oxidase | H2O + oxygen + spermine → 3-aminopropanal + hydrogen peroxide + spermidine | cytoplasm | 1.5.3.17 | Hanpo2_15049 | -
r_0174: aldehyde dehydrogenase (acetylaldehyde, NAD) | acetaldehyde + H2O + NAD → acetate + 2 H+ + NADH | mitochondrion | 1.2.1.5 | Hanpo2_16764 or Hanpo2_50694 or Hanpo2_92047 or Hanpo2_92307 or Hanpo2_94101 | -
r_0175: aldehyde dehydrogenase (acetylaldehyde, NADP) | acetaldehyde + H2O + NADP(+) → acetate + 2 H+ + NADPH | mitochondrion | 1.2.1.5 | Hanpo2_16609 or Hanpo2_16656 or Hanpo2_16764 or Hanpo2_50694 or Hanpo2_92047 or Hanpo2_92307 or Hanpo2_94101 or Hanpo2_16764 or Hanpo2_50694 or Hanpo2_92047 or Hanpo2_92307 or Hanpo2_94101 | -
r_0176: aldehyde dehydrogenase (indole-3-acetaldehyde, NAD) | H2O + indol-3-ylacetaldehyde + NAD → 2 H+ + indole-3-acetate + NADH | mitochondrion | 1.2.1.5 | Hanpo2_16764 or Hanpo2_50694 or Hanpo2_92047 or Hanpo2_92307 or Hanpo2_94101 | -
r_0178: aldehyde dehydrogenase (indole-3-acetaldehyde, NADP) | H2O + indol-3-ylacetaldehyde + NADP(+) → 2 H+ + indole-3-acetate + NADPH | mitochondrion | 1.2.1.5 | Hanpo2_16609 or Hanpo2_16656 or Hanpo2_16764 or Hanpo2_50694 or Hanpo2_92047 or Hanpo2_92307 or Hanpo2_94101 or Hanpo2_16764 or Hanpo2_50694 or Hanpo2_92047 or Hanpo2_92307 or Hanpo2_94101 | -
r_0201: Aminobutyraldehyde dehydrogenase | 4-aminobutanal + H2O + NAD → gamma-aminobutyrate + 2 H+ + NADH | mitochondrion | 1.2.1.5 | Hanpo2_16764 or Hanpo2_50694 or Hanpo2_92047 or Hanpo2_92307 or Hanpo2_94101 | -
r_0206: arginase | H2O + L-arginine → ornithine + urea | cytoplasm | 3.5.3.1 | Hanpo2_16799 | -
r_0817: ornithine decarboxylase | H+ + ornithine → carbon dioxide + putrescine | cytoplasm | 4.1.1.17 | Hanpo2_15772 | -
r_0819: ornithine transaminase | 2-oxoglutarate + ornithine → L-glutamate + L-glutamic 5-semialdehyde | cytoplasm | 2.6.1.13 | Hanpo2_100225 or Hanpo2_14125 or Hanpo2_17039 | -
r_0216: aspartate transaminase | 2-oxoglutarate + L-aspartate ⇌ L-glutamate + oxaloacetate | cytoplasm | 2.6.1.1 | Hanpo2_15884 or Hanpo2_96725 | -
r_0468: glutamate 5-kinase | ATP + L-glutamate → ADP + L-gamma-glutamyl phosphate | cytoplasm | 2.7.2.11 | Hanpo2_44689 | -
r_0473: glutamate-5-semialdehyde dehydrogenase | H+ + L-gamma-glutamyl phosphate + NADPH → L-glutamic 5-semialdehyde + NADP(+) + phosphate | cytoplasm | 1.2.1.41 | Hanpo2_16996 | -
r_0173: aldehyde dehydrogenase (acetaldehyde, NADP) | acetaldehyde + H2O + NADP(+) → acetate + 2 H+ + NADPH | cytoplasm | 1.2.1.4 | Hanpo2_16609 or Hanpo2_16764 or Hanpo2_50694 or Hanpo2_92047 or Hanpo2_92307 or Hanpo2_94101 | -
r_0177: aldehyde dehydrogenase (indole-3-acetaldehyde, NADP) | H2O + indol-3-ylacetaldehyde + NADP(+) → 2 H+ + indole-3-acetate + NADPH | cytoplasm | 1.2.1.4 | Hanpo2_16609 or Hanpo2_16764 or Hanpo2_50694 or Hanpo2_92047 or Hanpo2_92307 or Hanpo2_94101 | -
r_0318: cytosine deaminase | cytosine + H+ + H2O → ammonium + uracil | cytoplasm | 3.5.4.1 | Hanpo2_9954 | -
r_0672: L-1-pyrroline-3-hydroxy-5-carboxylate dehydrogenase | 1-pyrroline-3-hydroxy-5-carboxylic acid + 2 H2O + NAD ⇌ erythro-4-hydroxy-L-glutamic acid + H+ + NADH | mitochondrion | 1.2.1.88 | Hanpo2_101511 | -
r_0673: L-4-hydroxyglutamate semialdehyde dehydrogenase | H2O + L-4-hydroxyglutamic semialdehyde + NAD ⇌ erythro-4-hydroxy-L-glutamic acid + 2 H+ + NADH | mitochondrion | 1.2.1.88 | Hanpo2_101511 | -
r_0682: L-erythro-4-hydroxyglutamate:2-oxoglutarate aminotransferase | 2-oxoglutarate + erythro-4-hydroxy-L-glutamic acid → 4-hydroxy-2-oxoglutarate + L-glutamate | mitochondrion | 2.6.1.1 | Hanpo2_15884 or Hanpo2_96725 | -
r_0012: 1-pyrroline-5-carboxylate dehydrogenase | 1-pyrroline-5-carboxylate + 2 H2O + NAD ⇌ H+ + L-glutamate + NADH | mitochondrion | 1.2.1.88 | Hanpo2_101511 | -
r_0217: aspartate transaminase | L-glutamate + oxaloacetate → 2-oxoglutarate + L-aspartate | mitochondrion | 2.6.1.1 | Hanpo2_15884 or Hanpo2_96725 | -
r_0681: L-erythro-4-hydroxyglutamate:2-oxoglutarate aminotransferase | 2-oxoglutarate + erythro-4-hydroxy-L-glutamic acid → 4-hydroxy-2-oxoglutarate + L-glutamate | cytoplasm | 2.6.1.1 | Hanpo2_15884 or Hanpo2_96725 | -
r_0687: L-hydroxyproline reductase (NADP) | 1-pyrroline-3-hydroxy-5-carboxylic acid + 2 H+ + NADPH → L-proline + NADP(+) | cytoplasm | 1.5.1.2 | Hanpo2_15878 | -
r_0936: poylamine oxidase | H2O + N(1)-acetylspermine + oxygen → 3-aminopropanal + hydrogen peroxide + N(1)-acetylspermidine | cytoplasm | 1.5.3.17 | Hanpo2_15049 | -
r_0929: polyamine oxidase | H2O + N(1)-acetylspermidine + oxygen → 3-aminopropanal + hydrogen peroxide + N-acetylputrescine | cytoplasm | 1.5.3.17 | Hanpo2_15049 | -
r_0940: proline oxidase (NAD) | FAD + L-proline → 1-pyrroline-5-carboxylate + FADH2 | mitochondrion | 1.5.5.2 | Hanpo2_16911 | -
r_0957: pyrroline-5-carboxylate reductase | 1-pyrroline-5-carboxylate + 2 H+ + NADPH → L-proline + NADP(+) | cytoplasm | 1.5.1.2 | Hanpo2_15878 | -
r_0218: aspartate transaminase | 2-oxoglutarate + L-aspartate ⇌ L-glutamate + oxaloacetate | peroxisome | 2.6.1.1 | Hanpo2_15884 or Hanpo2_96725 | -
r_1065: tyrosine transaminase | 3-(4-hydroxyphenyl)pyruvate + L-glutamate → 2-oxoglutarate + L-tyrosine | peroxisome | 2.6.1.1 | Hanpo2_15884 or Hanpo2_96725 | -
r_0683: L-erythro-4-hydroxyglutamate:2-oxoglutarate aminotransferase | 2-oxoglutarate + erythro-4-hydroxy-L-glutamic acid → 4-hydroxy-2-oxoglutarate + L-glutamate | peroxisome | 2.6.1.1 | Hanpo2_15884 or Hanpo2_96725 | -

Genes: Hanpo2_101511, Hanpo2_17098, Hanpo2_16609, Hanpo2_16764, Hanpo2_50694, Hanpo2_92047, Hanpo2_92307, Hanpo2_94101, Hanpo2_16656, Hanpo2_16799, Hanpo2_15884, Hanpo2_96725, Hanpo2_9954, Hanpo2_44689, Hanpo2_16996, Hanpo2_15878, Hanpo2_15772, Hanpo2_100225, Hanpo2_14125, Hanpo2_17039, Hanpo2_15049, Hanpo2_16911, Hanpo2_102122, Hanpo2_9342